A KEGG organism pathway
Organism: Paraburkholderia largidicola (Prokaryotes > Bacteria > Betaproteobacteria > Paraburkholderia)
Derived from the reference map by orthology, which does not show that the pathway is active here.
Only part of this genome's gene assignments is listed here.

## Reaction sequence 1
1. Phosphoenolpyruvate + CO2 => Oxaloacetate. Orthophosphate + Oxaloacetate <=> H2O + Phosphoenolpyruvate + CO2 (R00345, EC 4.1.1.31). Catalysed by phosphoenolpyruvate carboxylase: ppc (PPGU16_23740).
2. Oxaloacetate => (S)-Malate. (S)-Malate + NAD+ <=> Oxaloacetate + NADH + H+ (R00342, EC 1.1.1.37). Catalysed by malate dehydrogenase: mdh (PPGU16_50950).

## Reaction sequence 2 (genes listed for only part of it)
1. CO2 + D-Ribulose 1,5-bisphosphate => 3-Phospho-D-glycerate. D-Ribulose 1,5-bisphosphate + CO2 + H2O <=> 2 3-Phospho-D-glycerate (R00024, EC 4.1.1.39). Catalysed by ribulose-bisphosphate carboxylase large chain: cbbL (PPGU16_69690); ribulose-bisphosphate carboxylase small chain: cbbS (PPGU16_69680).
2. 3-Phospho-D-glycerate => 3-Phospho-D-glyceroyl phosphate. ATP + 3-Phospho-D-glycerate <=> ADP + 3-Phospho-D-glyceroyl phosphate (R01512, EC 2.7.2.3). Catalysed by phosphoglycerate kinase: pgk (PPGU16_04940).
3. 3-Phospho-D-glyceroyl phosphate => D-Glyceraldehyde 3-phosphate. D-Glyceraldehyde 3-phosphate + Orthophosphate + NAD+ <=> 3-Phospho-D-glyceroyl phosphate + NADH + H+ (R01061, EC 1.2.1.12). Catalysed by glyceraldehyde 3-phosphate dehydrogenase (phosphorylating): gap (PPGU16_27420).
4. D-Glyceraldehyde 3-phosphate <=> Glycerone phosphate (R01015, EC 5.3.1.1). Catalysed by triosephosphate isomerase (TIM): tpiA (PPGU16_22140).
5. D-Glyceraldehyde 3-phosphate + Glycerone phosphate => D-Fructose 1,6-bisphosphate. D-Fructose 1,6-bisphosphate <=> Glycerone phosphate + D-Glyceraldehyde 3-phosphate (R01068, EC 4.1.2.13). Catalysed by fructose-bisphosphate aldolase, class II: cbbA (PPGU16_04960).
6. D-Fructose 1,6-bisphosphate => D-Fructose 6-phosphate. D-Fructose 1,6-bisphosphate + H2O <=> D-Fructose 6-phosphate + Orthophosphate (R00762, EC 3.1.3.11). Catalysed by fructose-1,6-bisphosphatase I: fbp_1 (PPGU16_07490), fbp_3 (PPGU16_69660).
7. D-Fructose 6-phosphate + D-Glyceraldehyde 3-phosphate => D-Erythrose 4-phosphate + D-Xylulose 5-phosphate. Reaction R01067.
8. D-Erythrose 4-phosphate + Glycerone phosphate => Sedoheptulose 1,7-bisphosphate. Sedoheptulose 1,7-bisphosphate <=> Glycerone phosphate + D-Erythrose 4-phosphate (R01829, EC 4.1.2.13). Catalysed by fructose-bisphosphate aldolase, class II: cbbA.
9. From the product of step 7: D-Erythrose 4-phosphate + D-Fructose 6-phosphate => Sedoheptulose 7-phosphate + D-Glyceraldehyde 3-phosphate. Sedoheptulose 7-phosphate + D-Glyceraldehyde 3-phosphate <=> D-Erythrose 4-phosphate + D-Fructose 6-phosphate (R08575, EC 2.2.1.2). Catalysed by transaldolase: tal (PPGU16_23010).
10. From the product of step 8: Sedoheptulose 1,7-bisphosphate => Sedoheptulose 7-phosphate. Reaction R01845.
11. Sedoheptulose 7-phosphate + D-Glyceraldehyde 3-phosphate => D-Ribose 5-phosphate + D-Xylulose 5-phosphate. Reaction R01641.
12. D-Ribose 5-phosphate <=> D-Ribulose 5-phosphate (R01056, EC 5.3.1.6). Catalysed by ribose 5-phosphate isomerase A: rpiA (PPGU16_18840).
13. From the product of step 11: D-Xylulose 5-phosphate => D-Ribulose 5-phosphate. D-Ribulose 5-phosphate <=> D-Xylulose 5-phosphate (R01529, EC 5.1.3.1). Catalysed by ribulose-phosphate 3-epimerase: rpe (PPGU16_28420).
14. D-Ribulose 5-phosphate => D-Ribulose 1,5-bisphosphate. Reaction R01523.

## Further reactions
* (S)-Malate <=> Pyruvate + CO2. (S)-Malate + NADP+ <=> Pyruvate + CO2 + NADPH + H+ (R00216, EC 1.1.1.40). Catalysed by malate dehydrogenase (oxaloacetate-decarboxylating)(NADP+): maeB (PPGU16_27480).

The pathway described above: Carbon fixation in photosynthetic organisms - Paraburkholderia largidicola
KEGG pathway plad00710
Class: Metabolism > Energy metabolism

## Modules complete in this genome
* CAM (Crassulacean acid metabolism), dark (M00168)
